Mevalonate pathway

Organism: Capsicum annuum
Source: Plant Reactome R-CAN-1119615; GO: isoprenoid biosynthetic process (GO:0008299)

Inferred computationally, by protein orthology, from the curated rice pathway; names of forms and residue numbers follow that pathway's proteins.

Parent pathway: Secondary metabolism

Steps, following the curated links (steps without a link are placed after those that make their inputs):

Step 1. Acetyl-CoA C-acetyltransferase
Inputs: 2 Ac-CoA
Outputs: ACA-CoA + CoA-SH
Takes place in: cytosol
Catalyst: Homologues of acetyl-CoA acetyltransferase (LOC_OS09G07830.1), acetyl-CoA C-acetyltransferase activity (EC 2.3.1.9)
Where:
  Ac-CoA = acetyl-CoA(4-)
  ACA-CoA = acetoacetyl-CoA(4-)
  CoA-SH = coenzyme A(4-)
  Homologues of acetyl-CoA acetyltransferase (LOC_OS09G07830.1) = any of T459_33624, LOC107878086
Followed by: step 2

Step 2. Hydroxymethylglutaryl-CoA synthase
Inputs: ACA-CoA + Ac-CoA + H2O
Outputs: bHMG-CoA + CoA-SH
Takes place in: cytosol
Catalyst: hydroxymethylglutaryl-CoA synthase, hydroxymethylglutaryl-CoA synthase activity (EC 2.3.3.10)
Where:
  bHMG-CoA = (3S)-3-hydroxy-3-methylglutaryl-CoA(5-)
  hydroxymethylglutaryl-CoA synthase = any of Homologues of hydroxymethylglutaryl-CoA synthase (LOC_OS08G43170.1), Homologues of hydroxymethylglutaryl-CoA synthase (LOC_OS03G02710.1)
  Homologues of hydroxymethylglutaryl-CoA synthase (LOC_OS08G43170.1) = any of T459_23652, T459_00396
  Homologues of hydroxymethylglutaryl-CoA synthase (LOC_OS03G02710.1) = any of LOC107851288, LOC107857412, T459_00395
Followed by: step 3

Step 3. Hydroxymethylglutaryl-CoA reductase (NADPH)
Inputs: bHMG-CoA + 2 NADPH
Outputs: CoA-SH + 2 NADP+ + (R)-mevalonate
Takes place in: cytosol
Catalyst: hydroxymethylglutaryl-CoA reductase, hydroxymethylglutaryl-CoA reductase (NADPH) activity (EC 1.1.1.34)
Where:
  (R)-mevalonate = mevalonic acid
  hydroxymethylglutaryl-CoA reductase = any of Homologues of 3-hydroxy-3-methylglutaryl-coenzyme A reductase (LOC_OS08G40180.1), Homologues of 3-hydroxy-3-methylglutaryl-coenzyme A reductase (LOC_OS02G48330.1), Homologues of 3-hydroxy-3-methylglutaryl-coenzyme A reductase (LOC_OS09G31970.1)
  Homologues of 3-hydroxy-3-methylglutaryl-coenzyme A reductase (LOC_OS08G40180.1) = any of T459_04314, T459_01703, T459_01891, T459_35353, T459_13519, T459_04178, LOC107868268, LOC107859749
  Homologues of 3-hydroxy-3-methylglutaryl-coenzyme A reductase (LOC_OS02G48330.1) = any of T459_35353, LOC107859749, T459_13519, T459_04178
  Homologues of 3-hydroxy-3-methylglutaryl-coenzyme A reductase (LOC_OS09G31970.1) = any of T459_01703, T459_01891, T459_35353, T459_13519, T459_04178, LOC107868268, LOC107859749
Followed by: step 4

Step 4. mevalonate kinase
Inputs: (R)-mevalonate + ATP
Outputs: MVA5P + ADP
Takes place in: cytosol
Catalyst: LOC107839547, mevalonate kinase activity (EC 2.7.1.36)
Where:
  MVA5P = (R)-5-phosphonatomevalonate(3-)

Step 5. diphosphomevalonate decarboxylase
Inputs: MVA5PP + ATP
Outputs: Pi + CO2 + ADP + IPPP
Takes place in: cytosol
Catalyst: T459_29703, diphosphomevalonate decarboxylase activity (EC 4.1.1.33)
Where:
  MVA5PP = (R)-5-diphosphonatomevalonate(4-)
  IPPP = isopentenyl diphosphate(3-)
Leads on, in another pathway, to: Isopentenyl-diphosphate delta-isomerase (in Methylerythritol phosphate pathway)

Step 6. isopentenyl-diphosphate delta-isomerase
Inputs: IPPP
Outputs: DMAPP
Takes place in: plastid stroma
Catalyst: Homologues of hydrolase (LOC_OS05G34180.1), isopentenyl-diphosphate delta-isomerase activity (EC 5.3.3.2)
Where:
  DMAPP = prenyl diphosphate
  Homologues of hydrolase (LOC_OS05G34180.1) = any of LOC107850585, LOC107871418, LOC107871417
Follows, from another pathway: 1-hydroxy-2-methyl-2-(E)-butenyl 4-diphosphate+NAD(P)H+H+->delta3-isopentenyl-PP+NAD(P)++H2O (in Methylerythritol phosphate pathway)

Participating genes (20): LOC107839547, LOC107850585, LOC107851288, LOC107857412, LOC107859749, LOC107868268, LOC107871417, LOC107871418, LOC107878086, T459_00395, T459_00396, T459_01703, T459_01891, T459_04178, T459_04314, T459_13519, T459_23652, T459_29703, T459_33624, T459_35353